DTTP biosynthesis in Jejuibacter calystegiae

Class: Pyrimidine metabolism. Proteins placed by automatic annotation (unreviewed entries).

Member: thymidylate synthase (EC 2.1.1.45). Genes: thyA (FEM41_00475, A0A4P8YFG8)
  dUMP + (6R)-5,10-methylene-5,6,7,8-tetrahydrofolate = 7,8-dihydrofolate + dTMP [RHEA:12104]
